NADH dehydrogenase in Cereibacter sphaeroides KD131 KCTC 12085

Genome GCF_000021005.1 (Alphaproteobacteria); 15 of 15 orthologous groups present.

- NuoB, NADH:ubiquinone oxidoreductase 20 kD subunit (chain B) or related Fe-S oxidoreductase (COG0377; EC 7.1.1.2): RSKD131_RS03990 (WP_002719665.1, 174 aa), RSKD131_RS06830 (WP_002720250.1, 205 aa)
- NuoD, NADH:ubiquinone oxidoreductase 49 kD subunit (chain D) (COG0649; EC 7.1.1.2): RSKD131_RS04000 (WP_009564438.1, 402 aa), RSKD131_RS06835 (WP_015920726.1, 580 aa)
- NuoK, NADH:ubiquinone oxidoreductase subunit 11 or 4L (chain K) (COG0713; EC 7.1.1.2): RSKD131_RS04055 (WP_002719678.1, 101 aa), RSKD131_RS06870 (WP_002720258.1, 102 aa)
- NuoA, NADH:ubiquinone oxidoreductase subunit 3 (chain A) (COG0838; EC 7.1.1.2): RSKD131_RS03985 (WP_002719664.1, 121 aa), RSKD131_RS06825 (WP_009563932.1, 128 aa)
- NuoJ, NADH:ubiquinone oxidoreductase subunit 6 (chain J) (COG0839; EC 7.1.1.2): RSKD131_RS04050 (WP_002719677.1, 204 aa), RSKD131_RS06865 (WP_015920730.1, 164 aa)
- NuoC, NADH:ubiquinone oxidoreductase 27 kD subunit (chain C) (COG0852; EC 7.1.1.2): RSKD131_RS03995 (WP_009564439.1, 200 aa), RSKD131_RS06835 (WP_015920726.1, 580 aa)
- NuoH, NADH:ubiquinone oxidoreductase subunit 1 (chain H) (COG1005; EC 7.1.1.2): RSKD131_RS04035 (WP_009564432.1, 345 aa), RSKD131_RS06855 (WP_011841213.1, 318 aa)
- NuoN, NADH:ubiquinone oxidoreductase subunit 2 (chain N) (COG1007; EC 7.1.1.2): RSKD131_RS04070 (WP_002719681.1, 478 aa), RSKD131_RS06885 (WP_015920731.1, 447 aa)
- NuoM, NADH:ubiquinone oxidoreductase subunit 4 (chain M) (COG1008; EC 7.1.1.2): RSKD131_RS04065 (WP_002719680.1, 513 aa), RSKD131_RS06880 (WP_002720260.1, 482 aa)
- NuoL, Membrane H+-translocase/NADH:ubiquinone oxidoreductase subunit 5 (chain L)/Multisubunit Na+/H+ antiporter, MnhA subunit (COG1009; EC 7.1.1.2): RSKD131_RS04060 (WP_012643992.1, 716 aa), RSKD131_RS06875 (WP_009563918.1, 700 aa), RSKD131_RS11565 (WP_041669778.1, 949 aa), RSKD131_RS19075 (WP_012641413.1, 964 aa)
- NuoG, NADH dehydrogenase/NADH:ubiquinone oxidoreductase 75 kD subunit (chain G) (COG1034; EC 7.1.1.2): RSKD131_RS04025 (WP_012643989.1, 673 aa), RSKD131_RS06850 (WP_015920728.1, 860 aa)
- NuoI, Formate hydrogenlyase subunit 6/NADH:ubiquinone oxidoreductase 23 kD subunit (chain I) (COG1143; EC 7.1.1.2): RSKD131_RS04040 (WP_002719675.1, 167 aa), RSKD131_RS06860 (WP_009563922.1, 164 aa)
- NuoF, NADH:ubiquinone oxidoreductase, NADH-binding 51 kD subunit (chain F) (COG1894; EC 7.1.1.2): RSKD131_RS04015 (WP_002719670.1, 431 aa), RSKD131_RS06845 (WP_015920727.1, 416 aa), RSKD131_RS12015 (WP_015921441.1, 509 aa)
- NuoE, NADH:ubiquinone oxidoreductase 24 kD subunit (chain E) (COG1905; EC 7.1.1.2): RSKD131_RS04005 (WP_012643988.1, 303 aa), RSKD131_RS06840 (WP_011337995.1, 157 aa), RSKD131_RS12010 (WP_002721449.1, 157 aa)
- NDUFA12, NADH:ubiquinone oxidoreductase NDUFA12 subunit (Leigh syndrome) (COG3761): RSKD131_RS07405 (WP_002720340.1, 124 aa)
